# Vancomycin resistance - Leucobacter tenebrionis
KEGG pathway ltn01502
Organism: Leucobacter tenebrionis (Prokaryotes > Bacteria > Actinomycetota > Leucobacter)
Derived from the reference map by orthology, which does not show that the pathway is active here.
Class: Human Diseases > Drug resistance: antimicrobial

## Interactions and regulation (reference wiring, genes placed by orthology)
  Vancomycin is linked to KVY00_14765 [vanSAc] (relation type not given).
  KVY00_14765 [vanSAc] activates KVY00_14760 [vanRAc] by phosphorylation.
  KVY00_14760 [vanRAc] induces expression of KVY00_05040 [vanY]/KVY00_13500 [vanY]/KVY00_14755 [vanY].

## Genes
  KVY00_14765: HAMP domain-containing histidine kinase [K18351; EC 2.7.13.3]
  KVY00_14760: response regulator transcription factor [K18352]
  KVY00_02320: D-alanine--D-alanine ligase [K01921; EC 6.3.2.4]
  alr (KVY00_04760): alanine racemase [K01775; EC 5.1.1.1]
  KVY00_06800: UDP-N-acetylmuramoyl-tripeptide--D-alanyl-D-alanine ligase [K01929; EC 6.3.2.10]
  KVY00_06805: leucine-rich repeat protein [K01929; EC 6.3.2.10]
  KVY00_15245: UDP-N-acetylmuramoyl-tripeptide--D-alanyl-D-alanine ligase [K01929; EC 6.3.2.10]
  mraY (KVY00_15250): phospho-N-acetylmuramoyl-pentapeptide-transferase [K01000; EC 2.7.8.13]
  KVY00_15265: UDP-N-acetylglucosamine--N-acetylmuramyl-(pentapeptide) pyrophosphoryl-undecaprenol N-acetylglucosamine transferase [K02563; EC 2.4.1.227]
  KVY00_05040: M15 family metallopeptidase [K07260; EC 3.4.17.14]
  KVY00_13500: M15 family metallopeptidase [K07260; EC 3.4.17.14]
  KVY00_14755: M15 family metallopeptidase [K07260; EC 3.4.17.14]
